A KEGG organism pathway
Organism: Cryobacterium arcticum (Prokaryotes > Bacteria > Actinomycetota > Cryobacterium)
Projected from a reference pathway through KEGG orthologs, so not all of it need apply to this organism.

Reaction sequence 1:
1. Acetyl-CoA <=> Acetyl phosphate. Acetyl-CoA + Orthophosphate <=> CoA + Acetyl phosphate (R00230, EC 2.3.1.8). Catalysed by phosphate acetyltransferase: PA27867_0430.
2. Acetyl phosphate <=> Acetate. ATP + Acetate <=> ADP + Acetyl phosphate (R00315, EC 2.7.2.1). Catalysed by acetate kinase: PA27867_0431.

Reaction sequence 2 (genes listed for only part of it):
1. Acetyl-CoA => Pyruvate. Reaction R01196 or R10866. No gene is listed for this step.
2. Pyruvate => Phosphoenolpyruvate. ATP + Pyruvate + H2O <=> AMP + Phosphoenolpyruvate + Orthophosphate (R00199, EC 2.7.9.2). Catalysed by pyruvate, water dikinase: PA27867_1415.
3. Phosphoenolpyruvate => Oxaloacetate. Reaction R00345. No gene is listed for this step.
  Alternative to steps 2-3: Pyruvate => Oxaloacetate. ATP + Pyruvate + HCO3- <=> ADP + Orthophosphate + Oxaloacetate (R00344, EC 6.4.1.1). Catalysed by pyruvate carboxylase: PA27867_1562.
4. Oxaloacetate => (S)-Malate. (S)-Malate + NAD+ <=> Oxaloacetate + NADH + H+ (R00342, EC 1.1.1.37). Catalysed by malate dehydrogenase: PA27867_0833.
5. (S)-Malate <=> Fumarate. (S)-Malate <=> Fumarate + H2O (R01082, EC 4.2.1.2). Catalysed by fumarate hydratase, class II: PA27867_2332.
6. Fumarate <=> Succinate. Quinone + Succinate <=> Hydroquinone + Fumarate (R02164, EC 1.3.5.1). Catalysed by succinate dehydrogenase flavoprotein subunit: PA27867_0588; succinate dehydrogenase iron-sulfur subunit: PA27867_0587; succinate dehydrogenase cytochrome b subunit: PA27867_0590; succinate dehydrogenase membrane anchor subunit: PA27867_0589.
7. Succinate => Succinyl-CoA. ATP + Succinate + CoA <=> ADP + Orthophosphate + Succinyl-CoA (R00405, EC 6.2.1.5). Catalysed by succinyl-CoA synthetase alpha subunit: PA27867_2879; succinyl-CoA synthetase beta subunit: PA27867_2880.
8. Succinyl-CoA => 2-Oxoglutarate. Reaction R01197. No gene is listed for this step.
9. 2-Oxoglutarate => Isocitrate. Isocitrate + NADP+ <=> 2-Oxoglutarate + CO2 + NADPH + H+ (R00267, EC 1.1.1.42). Catalysed by isocitrate dehydrogenase: PA27867_2865.
10. Isocitrate => cis-Aconitate. Isocitrate <=> cis-Aconitate + H2O (R01900, EC 4.2.1.3). Catalysed by aconitate hydratase: PA27867_1911.
11. cis-Aconitate => Citrate. Citrate <=> cis-Aconitate + H2O (R01325, EC 4.2.1.3). Catalysed by aconitate hydratase: PA27867_1911.
12. Citrate => (3S)-Citryl-CoA. Reaction R01322. No gene is listed for this step.
13. (3S)-Citryl-CoA => Oxaloacetate + Acetyl-CoA. Reaction R00354. No gene is listed for this step.

Further reactions:
  Acetoacetyl-CoA => Acetyl-CoA. 2 Acetyl-CoA <=> CoA + Acetoacetyl-CoA (R00238, EC 2.3.1.9). Catalysed by acetyl-CoA C-acetyltransferase: PA27867_0040, PA27867_1969.
  10-Formyltetrahydrofolate => 5,10-Methenyltetrahydrofolate. 5,10-Methenyltetrahydrofolate + H2O <=> 10-Formyltetrahydrofolate + H+ (R01655, EC 3.5.4.9). Catalysed by methylenetetrahydrofolate dehydrogenase (NADP+) / methenyltetrahydrofolate cyclohydrolase: PA27867_2849.
  5,10-Methenyltetrahydrofolate => 5,10-Methylenetetrahydrofolate. 5,10-Methylenetetrahydrofolate + NADP+ <=> 5,10-Methenyltetrahydrofolate + NADPH (R01220, EC 1.5.1.5). Catalysed by methylenetetrahydrofolate dehydrogenase (NADP+) / methenyltetrahydrofolate cyclohydrolase: PA27867_2849.
  5,10-Methylenetetrahydrofolate => 5-Methyltetrahydrofolate. 5-Methyltetrahydrofolate + NAD+ <=> 5,10-Methylenetetrahydrofolate + NADH + H+ (R07168, EC 1.5.1.54). Catalysed by methylenetetrahydrofolate reductase (NADH): PA27867_1156.
  Acetate => Acetyl-CoA. ATP + Acetate + CoA <=> AMP + Diphosphate + Acetyl-CoA (R00235, EC 6.2.1.1). Catalysed by acetyl-CoA synthetase: PA27867_0511, PA27867_1411, PA27867_3341.

Name of this pathway: Carbon fixation pathways in prokaryotes - Cryobacterium arcticum
KEGG pathway cart00720
Class: Metabolism > Energy metabolism

Carbon fixation is an important pathway for autotrophs living in various environments. Plants and cyanobacteria fix CO2 as organic compounds using solar energy mainly by the reductive pentose phosphate cycle (also called Calvin cycle, Calvin-Benson cycle, or Calvin-Benson-Bassham cycle). There are, at least, five additional carbon fixation pathways known to exist in autotrophic bacteria and archaea, which differ in reducing compounds, energy source, and oxygen sensitivity of enzymes. (i) The reductive citric acid cycle (Arnon-Buchanan cycle) is found in microaerophiles and anaerobes, such as green sulfur bacteria. In one complete turn of this cycle, four molecules of CO2 are fixed by the enzymes that are sensitive to oxygen, resulting in the production of one molecule of oxaloacetate, which is itself an intermediate of the cycle. (ii) The reductive acetyl-CoA pathway (Wood-Ljungdahl pathway) is found in strictly anaerobic bacteria and archaea (Proteobacteria, Planctomycetes, Spirochaetes, and Euryarchaeota), some of which are methane-forming. A bifunctional enzyme, carbon monoxide dehydrogenase/acetyl-CoA synthase, catalyzes the reactions from CO2 to CO and from CO2 to a methyl group, and then to generate acetyl-CoA. (iii) The 3-hydroxypropionate bicycle is found in some green non-sulphur bacteria of the family Chloroflexaceae. In one complete turn of this bicycle, three molecules of bicarbonate are converted into one molecule of pyruvate. In addition, this bicycle provides the secondary benefit of useful intermediates for biosynthesis: acetyl-CoA, glyoxylate, and succinyl-CoA. (iv) The hydroxypropionate-hydroxybutyrate cycle is found in aerobic Crenarchaeota, Acidianus, Metallosphaera, and Sulfolobales. Some of the intermediates and the carboxylation reactions are the same as in the 3-hydroxypropionate bicycle. One complete turn of this cycle generates two molecules of acetyl-CoA, one of which is reutilized in the the cycle and the other is removed for cell material biosynthesis. (v) The dicarboxylate-hydroxybutyrate cycle was named after its intermediates: succinate (a kind of dicarboxylate) and hydroxybutyrate. This cycle has been found only in Ignicoccus hospitals, a strictly anaerobic hyperthermophilic archaea. Recent genome study suggests that this cycle may exist in Desulfurococcales (to which Ignicoccus belongs) and Thermoproteales (a taxon close to the origin of archaea). The first half of the cycle, from acetyl-CoA to succinate-CoA, corresponds to the reductive citric acid cycle and the latter half of the cycle, from succinate-CoA to two molecules of acetyl-CoA, corresponds to the hydroxypropionate-hydroxybutyrate cycle.

Modules complete in this genome:
  Phosphate acetyltransferase-acetate kinase pathway, acetyl-CoA => acetate (M00579)
